# RNA biosynthesis > RNA polymerase II-dependent transcription > transcription initiation > TFIIf basal transcription factor heterodimer

Organism: Zea mays
Source: MapMan bin assignment (PLAZA 5.0)

RNA biosynthesis > RNA polymerase II-dependent transcription > transcription initiation > TFIIf basal transcription factor heterodimer > subunit alpha (2):
LOC100282440, LOC103639350

RNA biosynthesis > RNA polymerase II-dependent transcription > transcription initiation > TFIIf basal transcription factor heterodimer > subunit beta (2):
LOC100216909, LOC100283439

Identifier: 15.3.3.4
Parent bin: RNA biosynthesis > RNA polymerase II-dependent transcription > transcription initiation
Child terms with annotated genes: RNA biosynthesis > RNA polymerase II-dependent transcription > transcription initiation > TFIIf basal transcription factor heterodimer > subunit alpha (2); RNA biosynthesis > RNA polymerase II-dependent transcription > transcription initiation > TFIIf basal transcription factor heterodimer > subunit beta (2)
